Organism: Pseudonocardia bannensis. Proteins placed by automatic annotation (unreviewed entries).

Member: coproporphyrinogen III oxidase (coproporphyrin-forming) (EC 1.3.3.15). Genes: hemG (HF519_19010, A0A848DLN6)
  coproporphyrinogen III + 3 O2 = coproporphyrin III + 3 H2O2 [RHEA:43436]
Member: coproporphyrin ferrochelatase (EC 4.99.1.9). Genes: cpfC (HF519_11470, A0A848DHN1)
  Fe-coproporphyrin III + 2 H(+) = coproporphyrin III + Fe(2+) [RHEA:49572]

Pathway: protoheme biosynthesis (porphyrin-containing compound metabolism) in Pseudonocardia bannensis.
